# Cellular respiration > tricarboxylic acid cycle

Organism: Avicennia marina
Source: MapMan bin assignment (PLAZA 5.0)

Cellular respiration > tricarboxylic acid cycle > citrate synthase (2):
MSTRG.4998, MSTRG.17066

Cellular respiration > tricarboxylic acid cycle > aconitase (5):
MSTRG.14846, MSTRG.15145, MSTRG.6563, MSTRG.6569, MSTRG.12975

Cellular respiration > tricarboxylic acid cycle > isocitrate dehydrogenase heterodimer (4):
MSTRG.16952 MSTRG.19159 MSTRG.27621 MSTRG.10314

Cellular respiration > tricarboxylic acid cycle > 2-oxoglutarate dehydrogenase complex (5):
MSTRG.19370, MSTRG.20503, MSTRG.21750, MSTRG.5075, MSTRG.5941

Cellular respiration > tricarboxylic acid cycle > succinyl-CoA ligase heterodimer (4):
- MSTRG.298
- MSTRG.8248
- MSTRG.21476
- MSTRG.18338

Cellular respiration > tricarboxylic acid cycle > succinate dehydrogenase complex (13):
- MSTRG.9667
- MSTRG.4418
- MSTRG.2757
- MSTRG.9635
- MSTRG.15274
- MSTRG.3273
- MSTRG.4382
- MSTRG.22815
- MSTRG.21002
- MSTRG.18800
- MSTRG.25414
- MSTRG.15548
- MSTRG.55

Cellular respiration > tricarboxylic acid cycle > fumarase (2):
MSTRG.18133 MSTRG.21655

Cellular respiration > tricarboxylic acid cycle > mitochondrial NAD-dependent malate dehydrogenase (2):
MSTRG.12879 MSTRG.14954

Cellular respiration > tricarboxylic acid cycle > mitochondrial NAD-dependent malic enzyme (2):
- MSTRG.28130
- MSTRG.20809

Identifier: 2.3
Parent bin: Cellular respiration
Child terms with annotated genes: Cellular respiration > tricarboxylic acid cycle > citrate synthase (2); Cellular respiration > tricarboxylic acid cycle > aconitase (5); Cellular respiration > tricarboxylic acid cycle > isocitrate dehydrogenase heterodimer (4); Cellular respiration > tricarboxylic acid cycle > 2-oxoglutarate dehydrogenase complex (5); Cellular respiration > tricarboxylic acid cycle > succinyl-CoA ligase heterodimer (4); Cellular respiration > tricarboxylic acid cycle > succinate dehydrogenase complex (13); Cellular respiration > tricarboxylic acid cycle > fumarase (2); Cellular respiration > tricarboxylic acid cycle > mitochondrial NAD-dependent malate dehydrogenase (2); Cellular respiration > tricarboxylic acid cycle > mitochondrial NAD-dependent malic enzyme (2)
